Signaling pathways regulating pluripotency of stem cells - Enhydra lutris kenyoni (northern sea otter)
KEGG pathway elk04550
Organism: Enhydra lutris kenyoni (northern sea otter) (Eukaryotes > Animals > Mammals > Carnivora)
Projected from a reference pathway through KEGG orthologs, so not all of it need apply to this organism.
Class: Cellular Processes > Cellular community - eukaryotes

## Interactions and regulation (reference wiring, genes placed by orthology)
- LIF activates LIFR/IL6ST.
- LIFR/IL6ST activates 111142881 [JAK1]/111153517 [JAK2]/111143876 [JAK3], 111160411 [GRB2] and 111147545 [PIK3CA_B_D] group (111147545 [PIK3CA_B_D], 111154641 [PIK3CA_B_D], 111155003 [PIK3CA_B_D], 111143470 [PIK3R1_2_3], 111143790 [PIK3R1_2_3], 111155224 [PIK3R1_2_3]).
- 111147545 [PIK3CA_B_D] group indirectly activates 111148765 [AKT]/111150885 [AKT]/111161374 [AKT].
- 111160411 [GRB2] indirectly activates 111153158 [MAP2K1]/111161815 [MAP2K2].
- 111153158 [MAP2K1]/111161815 [MAP2K2] activates 111142759 [ERK]/111162236 [ERK] by phosphorylation.
- 111142759 [ERK]/111162236 [ERK] inhibits TBX3.
- TBX3 induces expression of 111159664 [NANOG].
- 111159664 [NANOG] induces expression of 111152324 [POU5F].
- 111152324 [POU5F] induces expression of SOX2.
- SOX2 induces expression of 111159664 [NANOG].
- 111142881 [JAK1]/111153517 [JAK2]/111143876 [JAK3] activates 111151241 [STAT3].
- 111151241 [STAT3] induces expression of KLF4 and 111146783 [MYC].
- KLF4 induces expression of SOX2.
- INHBA group (INHBA, INHBB, INHBC, INHBE) activates 111157829 [ACVR1B] group (111157829 [ACVR1B], 111143078 [ACVR1C], 111145945 [ACVR2A], 111159108 [ACVR2B]).
- 111157829 [ACVR1B] group activates SMAD2/SMAD3.
- 111144679 [NODAL] activates 111157829 [ACVR1B] group.
- 111162047 [BMP4] activates 111144836 [BMPR1A] group (111144836 [BMPR1A], 111155171 [BMPR1B], 111156874 [ACVR1], 111141287 [BMPR2]).
- 111144836 [BMPR1A] group activates SMAD1/SMAD5/SMAD9.
- 111144836 [BMPR1A] group indirectly inhibits 111142759 [ERK]/111162236 [ERK] and 111152183 [P38] group (111152183 [P38], 111152267 [P38], 111157625 [P38], 111157628 [P38]).
- SMAD1/SMAD5/SMAD9 induces expression of 111139211 [DUSP9] and 111141721 [ID1] group (111141721 [ID1], 111154111 [ID2], 111154732 [ID3], 111156729 [ID4]).
- SMAD1/SMAD5/SMAD9 binds SMAD4.
- 111139211 [DUSP9] inhibits 111142759 [ERK]/111162236 [ERK].
- 111158015 [WNT1] group (111158015 [WNT1], 111143458 [WNT2], 111152038 [WNT2], 111139433 [WNT3], 111158156 [WNT3], 111154909 [WNT4], 111144172 [WNT5], 111159795 [WNT5], 111145739 [WNT6], 111157688 [WNT7], 111159004 [WNT7], 111141267 [WNT8], 111145241 [WNT8], 111139428 [WNT9], 111158202 [WNT9], 111144711 [WNT10], 111157990 [WNT10], 111159478 [WNT11], 111152110 [WNT16]) activates 111158141 [FZD2] group (111158141 [FZD2], 111156239 [FZD3], 111154467 [FZD4], 111143924 [FZD5_8], 111155536 [FZD5_8], 111146642 [FZD6], 111141425 [FZD1_7], 111147325 [FZD1_7], 111146438 [FZD9_10], 111156537 [FZD9_10]).
- 111158141 [FZD2] group activates 111148907 [DVL] group (111148907 [DVL], 111149303 [DVL], 111154625 [DVL], 111161117 [DVL]).
- 111148907 [DVL] group inhibits 111149921 [GSK3B].
- 111149921 [GSK3B] inhibits 111159001 [CTNNB1] by phosphorylation.
- 111159001 [CTNNB1] inhibits 111161705 [TCF3].
- 111161705 [TCF3] represses expression of 111148663 [NR3B2].
- The complex of APC/APC2 + 111156118 [AXIN1]/111158088 [AXIN2] + 111159001 [CTNNB1] activates 111141244 [TCF7].
- SMAD2/SMAD3 binds SMAD4.
- 111156005 [FGF2] activates 111144420 [FGFR1] group (111144420 [FGFR1], 111144712 [FGFR2], 111145037 [FGFR2], 111149137 [FGFR3], 111140867 [FGFR4]).
- 111144420 [FGFR1] group activates 111140316 [HRAS]/111159984 [KRAS]/111143238 [NRAS] and 111147545 [PIK3CA_B_D] group.
- 111140316 [HRAS]/111159984 [KRAS]/111143238 [NRAS] activates 111144322 [RAF1].
- 111144322 [RAF1] activates 111153158 [MAP2K1]/111161815 [MAP2K2] by phosphorylation.
- 111142036 [IGF1]/111142293 [IGF1] activates 111152643 [IGF1R].
- 111152643 [IGF1R] activates 111147545 [PIK3CA_B_D] group.
- 111158015 [WNT1] group activates 111158141 [FZD2] group.
- 111149921 [GSK3B] inhibits 111146783 [MYC] by phosphorylation.

## Genes
- 111143458: wingless-type MMTV integration site family, member 2 [K00182]
- 111152038: wingless-type MMTV integration site family, member 2 [K00182]
- 111139433: wingless-type MMTV integration site family, member 3 [K00312]
- 111158156: wingless-type MMTV integration site family, member 3 [K00312]
- 111154909: wingless-type MMTV integration site family, member 4 [K00408]
- 111144172: wingless-type MMTV integration site family, member 5 [K00444]
- 111159795: wingless-type MMTV integration site family, member 5 [K00444]
- 111145739: wingless-type MMTV integration site family, member 6 [K00445]
- 111157688: wingless-type MMTV integration site family, member 7 [K00572]
- 111159004: wingless-type MMTV integration site family, member 7 [K00572]
- 111141267: wingless-type MMTV integration site family, member 8 [K00714]
- 111145241: wingless-type MMTV integration site family, member 8 [K00714]
- 111147545: phosphatidylinositol 4,5-bisphosphate 3-kinase catalytic subunit alpha isoform [K00922; EC 2.7.1.153]
- 111154641: phosphatidylinositol 4,5-bisphosphate 3-kinase catalytic subunit delta isoform isoform X1 [K00922; EC 2.7.1.153]
- 111155003: LOW QUALITY PROTEIN: phosphatidylinositol 4,5-bisphosphate 3-kinase catalytic subunit beta isoform [K00922; EC 2.7.1.153]
- 111139428: wingless-type MMTV integration site family, member 9 [K01064]
- 111158202: wingless-type MMTV integration site family, member 9 [K01064]
- 111144711: wingless-type MMTV integration site family, member 10 [K01357]
- 111157990: wingless-type MMTV integration site family, member 10 [K01357]
- 111159478: wingless-type MMTV integration site family, member 11 [K01384]
- 111152110: wingless-type MMTV integration site family, member 16 [K01558]
- APC (111148270): adenomatous polyposis coli protein isoform X1 [K02085]
- APC2 (111161627): adenomatous polyposis coli protein 2 isoform X1 [K02085]
- 111159001: catenin beta 1 [K02105]
- 111156118: axin 1 [K02157]
- 111158141: frizzled 2 [K02235]
- 111156239: frizzled 3 [K02329]
- 111148907: segment polarity protein dishevelled [K02353]
- 111149303: segment polarity protein dishevelled [K02353]
- 111154625: segment polarity protein dishevelled [K02353]
- 111161117: segment polarity protein dishevelled [K02353]
- 111154467: frizzled 4 [K02354]
- 111143924: frizzled 5/8 [K02375]
- 111155536: frizzled 5/8 [K02375]
- 111146642: frizzled 6 [K02376]
- 111141425: frizzled 1/7 [K02432]
- 111147325: frizzled 1/7 [K02432]
- 111141244: transcription factor 7 [K02620]
- 111143470: phosphoinositide-3-kinase regulatory subunit alpha/beta/delta [K02649]
- 111143790: phosphoinositide-3-kinase regulatory subunit alpha/beta/delta [K02649]
- 111155224: phosphoinositide-3-kinase regulatory subunit alpha/beta/delta [K02649]
- 111140316: GTPase HRas isoform X1 [K02833]
- 111146438: frizzled 9/10 [K02842]
- 111156537: frizzled 9/10 [K02842]
- 111149921: glycogen synthase kinase-3 beta isoform X1 [K03083; EC 2.7.11.26]
- 111158015: wingless-type MMTV integration site family, member 1 [K03209]
- 111144420: fibroblast growth factor receptor 1 isoform X1 [K04362; EC 2.7.10.1]
- 111160411: growth factor receptor-bound protein 2 [K04364]
- 111144322: RAF proto-oncogene serine/threonine-protein kinase isoform X1 [K04366; EC 2.7.11.1]
- 111153158: dual specificity mitogen-activated protein kinase kinase 1 [K04368; EC 2.7.12.2]
- 111161815: dual specificity mitogen-activated protein kinase kinase 2 [K04369; EC 2.7.12.2]
- 111142759: mitogen-activated protein kinase 1 [K04371; EC 2.7.11.24]
- 111162236: LOW QUALITY PROTEIN: mitogen-activated protein kinase 3 [K04371; EC 2.7.11.24]
- 111146783: Myc proto-oncogene protein [K04377]
- 111158088: axin-2 isoform X1 [K04385]
- 111152183: mitogen-activated protein kinase 14 isoform X1 [K04441; EC 2.7.11.24]
- 111152267: mitogen-activated protein kinase 13 [K04441; EC 2.7.11.24]
- 111157625: mitogen-activated protein kinase 11 isoform X1 [K04441; EC 2.7.11.24]
- 111157628: mitogen-activated protein kinase 12 isoform X1 [K04441; EC 2.7.11.24]
- 111153517: tyrosine-protein kinase JAK2 [K04447; EC 2.7.10.2]
- 111148765: RAC-alpha serine/threonine-protein kinase isoform X1 [K04456; EC 2.7.11.1]
- 111150885: RAC-gamma serine/threonine-protein kinase isoform X1 [K04456; EC 2.7.11.1]
- 111161374: RAC-beta serine/threonine-protein kinase [K04456; EC 2.7.11.1]
- SMAD2 (111142395): mothers against decapentaplegic homolog 2 [K04500]
- SMAD4 (111142438): mothers against decapentaplegic homolog 4 [K04501]
- 111162047: bone morphogenetic protein 4 isoform X1 [K04662]
- 111144679: nodal homolog [K04666]
- INHBA (111157070): inhibin beta A chain [K04667]
- 111150880: left-right determination factor 1-like isoform X1 [K04668]
- 111145945: activin receptor type-2A [K04670; EC 2.7.11.30]
- 111141287: bone morphogenetic protein receptor type-2 [K04671; EC 2.7.11.30]
- 111144836: bone morphogenetic protein receptor type-1A [K04673; EC 2.7.11.30]
- 111156874: activin receptor type-1 isoform X1 [K04675; EC 2.7.11.30]
- SMAD1 (111154171): mothers against decapentaplegic homolog 1 [K04676]
- 111141721: DNA-binding protein inhibitor ID1 [K04680]
- 111151241: signal transducer and activator of transcription 3 [K04692]
- LIFR (111140973): leukemia inhibitory factor receptor [K05058]
- IL6ST (111156948): interleukin 6 signal transducer [K05060]
- 111152643: insulin-like growth factor 1 receptor [K05087; EC 2.7.10.1]
- 111144712: fibroblast growth factor receptor 2 isoform X1 [K05093; EC 2.7.10.1]
- 111145037: fibroblast growth factor receptor 2-like [K05093; EC 2.7.10.1]
- 111149137: fibroblast growth factor receptor 3 isoform X1 [K05094; EC 2.7.10.1]
- 111140867: fibroblast growth factor receptor 4 isoform X1 [K05095; EC 2.7.10.1]
- LIF (111160085): leukemia inhibitory factor [K05419]
- 111142036: insulin-like growth factor I isoform X1 [K05459]
- 111142293: insulin-like growth factor I [K05459]
- 111159984: GTPase KRas isoform X1 [K07827]
- 111143238: GTPase NRas [K07828]
- 111140668: one cut domain, family member 1 (hepatocyte nuclear factor 6) [K08026]
- 111149573: paired box protein 6 [K08031]
- 111148663: estrogen-related receptor beta [K08553]
- 111161705: transcription factor E2-alpha isoform X1 [K09063]
- 111141262: heart-and neural crest derivatives-expressed protein 1 [K09071]
- 111140754: neurogenin 1 [K09081]
- 111149307: RE1-silencing transcription factor [K09222]
- 111151678: homeobox protein Hox-B1 [K09301]
- 111148179: homeobox protein OTX1 [K09326]
- 111144368: homeobox protein expressed in ES cells 1 [K09354]
- 111152324: POU domain transcription factor, class 5 [K09367]
- 111141283: insulin gene enhancer protein ISL-1 [K09370]
- 111152924: zinc finger homeobox protein 3 [K09378]
- 111159664: homeobox protein NANOG [K10164]
- TBX3 (111156410): T-box protein 3 [K10177]
- 111151280: telomere-associated protein RIF1 [K11138]
- 111142881: tyrosine-protein kinase JAK1 [K11217; EC 2.7.10.2]
- 111143876: tyrosine-protein kinase JAK3 isoform X1 [K11218; EC 2.7.10.2]
- 111144432: histone acetyltransferase KAT6A [K11305; EC 2.3.1.48]
- SETDB1 (111162065): histone-lysine N-methyltransferase SETDB1 isoform X1 [K11421; EC 2.1.1.366]
- 111155498: polycomb complex protein BMI-1 isoform X1 [K11459]
- 111151438: polycomb group RING finger protein 2 [K11460]
- 111144922: polycomb group RING finger protein 6 isoform X1 [K11470]
- 111156647: protein Jumonji isoform X1 [K11478]
- 111147951: polycomb group RING finger protein 1 isoform X1 [K11487]
- 111148941: polycomb group RING finger protein 3 [K11488]
- 111144804: polycomb group RING finger protein 5 isoform X1 [K11489]
- 111157829: activin receptor type-1B [K13567; EC 2.7.11.30]
- 111143078: activin receptor type-1C isoform X1 [K13568; EC 2.7.11.30]
- 111155171: bone morphogenetic protein receptor type-1B isoform X1 [K13578; EC 2.7.11.30]
- 111159108: activin receptor type-2B [K13596; EC 2.7.11.30]
- SMARCAD1 (111154426): SWI/SNF-related matrix-associated actin-dependent regulator of chromatin subfamily A containing DEAD/H box 1 isoform X1 [K14439; EC 5.6.2.-]
- 111148024: homeobox protein Meis1 isoform X1 [K15613]
- SMAD5 (111141014): mothers against decapentaplegic homolog 5 [K16790]
- SMAD9 (111158545): mothers against decapentaplegic homolog 9 [K16791]
- SOX2 (111151025): transcription factor SOX2 (SOX group B) [K16796]
- 111154111: DNA-binding protein inhibitor ID-2 [K17693]
- 111154732: DNA-binding protein inhibitor ID3 [K17694]
- 111156729: DNA-binding protein inhibitor ID4 [K17695]
- KLF4 (111145907): krueppel-like factor 4 [K17846]
- 111142355: myogenic factor 5 [K18484]
- ZIC3 (111139352): zinc finger protein ZIC 3 [K18487]
- 111147441: homeobox protein DLX5 [K18489]
- 111161267: homeobox protein ESX1 [K18491]
- 111156543: LIM homeobox protein 5 [K18493]
- 111156005: LOW QUALITY PROTEIN: fibroblast growth factor 2 [K18497]
- 111139211: dual specificity protein phosphatase 9 [K18498; EC 3.1.3.16, 3.1.3.48]
- 111150788: Ski-like protein [K18499]
- INHBB (111144170): inhibin beta B chain [K22687]
- INHBC (111160234): inhibin beta C chain [K22688]
- INHBE (111160100): inhibin beta E chain [K22689]
- SMAD3 (111153179): mothers against decapentaplegic homolog 3 [K23605]
